Chromatin organisation > organelle machinery > plastid nucleoid-associated activities > regulatory protein (TCP34)
Phyllostachys edulis, MapMan bin assignment (PLAZA 5.0)

Identifier: 12.6.2.2
Parent bin: Chromatin organisation > organelle machinery > plastid nucleoid-associated activities

Genes assigned to this bin (2):
- PH02Gene23360
- PH02Gene37394
